Purine and Pyrimidine Biosynthesis in Streptococcus caballi DSM 19004
Subsystem of EMBL GEMs Streptococcus caballi DSM 19004, a genome-scale metabolic model of Streptococcus caballi DSM 19004. It holds 22 reactions and 22 genes.
The model file names no subsystems; reactions are grouped by the subsystem or pathway that their identifiers have in BiGG, VMH, KEGG or MetaCyc, so a group may be only a fragment of its pathway.

reaction | equation | compartment | EC | gene rule | PMID
Adenylosuccinate synthase | L-Aspartate + GTP + IMP → N6-(1,2-Dicarboxyethyl)-AMP + GDP + 2 H+ + Phosphate | cytosol | 6.3.4.4 | WP_018363719.1 | -
Adenylsuccinate lyase | N6-(1,2-Dicarboxyethyl)-AMP ⇌ AMP + Fumarate | cytosol | 4.3.2.2 | WP_018363836.1 or WP_026216209.1 | -
Adenylosuccinate lyase | (S)-2-[5-Amino-1-(5-phospho-D-ribosyl)imidazole-4-carboxamido]succinate ⇌ 5-Amino-1-(5-Phospho-D-ribosyl)imidazole-4-carboxamide + Fumarate | cytosol | 4.3.2.2 | WP_018363836.1 or WP_026216209.1 | -
Phosphoribosylaminoimidazolecarboxamide formyltransferase | 10-Formyltetrahydrofolate + 5-Amino-1-(5-Phospho-D-ribosyl)imidazole-4-carboxamide ⇌ 5-Formamido-1-(5-phospho-D-ribosyl)imidazole-4-carboxamide + 5,6,7,8-Tetrahydrofolate | cytosol | 2.1.2.3 | WP_018363848.1 | -
Phosphoribosylglycinamide formyltransferase | 10-Formyltetrahydrofolate + N1-(5-Phospho-D-ribosyl)glycinamide ⇌ N2-Formyl-N1-(5-phospho-D-ribosyl)glycinamide + H+ + 5,6,7,8-Tetrahydrofolate | cytosol | 2.1.2.2 | WP_018363849.1 | -
Phosphoribosylformylglycinamidine synthase | ATP + N2-Formyl-N1-(5-phospho-D-ribosyl)glycinamide + L-Glutamine + H2O → ADP + 2-(Formamido)-N1-(5-phospho-D-ribosyl)acetamidine + L-Glutamate + H+ + Phosphate | cytosol | 6.3.5.3 | WP_018363853.1 | -
Fumarate dependent DHORD | (S)-Dihydroorotate + Fumarate → Orotate + Succinate | cytosol | 1.3.98.1 | WP_018365210.1 | -
Orotate phosphoribosyltransferase | Orotidine 5'-phosphate + Diphosphate ⇌ Orotate + 5-Phospho-alpha-D-ribose 1-diphosphate | cytosol | 2.4.2.10 | WP_018365391.1 | -
Glutamine phosphoribosyldiphosphate amidotransferase | L-Glutamine + H2O + 5-Phospho-alpha-D-ribose 1-diphosphate → L-Glutamate + Diphosphate + 5-Phospho-beta-D-ribosylamine | cytosol | 2.4.2.14 | WP_018363851.1 | -
Phosphoribosylglycinamide synthase | ATP + Glycine + 5-Phospho-beta-D-ribosylamine ⇌ ADP + N1-(5-Phospho-D-ribosyl)glycinamide + H+ + Phosphate | cytosol | 6.3.4.13 | WP_018363845.1 | -
Phosphoribosylaminoimidazole carboxylase | 5-amino-1-(5-phospho-D-ribosyl)imidazole + ATP + Bicarbonate → 5-phosphoribosyl-5-carboxyaminoimidazole + ADP + H+ + Phosphate | cytosol | 6.3.4.18 | WP_018363843.1 | -
Phosphoribosylaminoimidazole carboxylase (mutase rxn) | 5-amino-1-(5-phospho-D-ribosyl)imidazole-4-carboxylate ⇌ 5-phosphoribosyl-5-carboxyaminoimidazole | cytosol | 5.4.99.18 | - | -
Aspartate carbamoyltransferase | L-Aspartate + Carbamoyl phosphate → N-Carbamoyl-L-aspartate + H+ + Phosphate | cytosol | 2.1.3.2 | WP_018364665.1 | -
Dihydroorotase | (S)-Dihydroorotate + H2O ⇌ N-Carbamoyl-L-aspartate + H+ | cytosol | 3.5.2.3 | WP_018365394.1 | -
CTP synthase (glutamine) | ATP + L-Glutamine + H2O + UTP → ADP + CTP + L-Glutamate + 2 H+ + Phosphate | cytosol | 6.3.4.2 | WP_026216328.1 | -
Dihydoorotic acid dehydrogenase  irreversible | (S)-Dihydroorotate + O2 → Hydrogen peroxide + Orotate | cytosol | 1.3.99.11 | WP_018365210.1 or (WP_018365384.1 and WP_018365385.1) | -
IMP dehydrogenase | H2O + IMP + NAD+ → H+ + NADH + Xanthosine 5'-phosphate | cytosol | 1.1.1.205 | WP_018363600.1 | -
GMP synthase | ATP + Ammonium + Xanthosine 5'-phosphate → AMP + GMP + 2 H+ + Diphosphate | cytosol | 6.3.5.2 | WP_018365359.1 | -
Guanylate kinase  GMPdATP | DATP + GMP ⇌ DADP + GDP | cytosol | 2.7.4.8 | WP_018365477.1 | -
GMP synthase | ATP + L-Glutamine + H2O + Xanthosine 5'-phosphate → AMP + L-Glutamate + GMP + 2 H+ + Diphosphate | cytosol | 6.3.5.2 | WP_018364727.1 or WP_018365359.1 | -
Orotidine-5'-phosphate decarboxylase | H+ + Orotidine 5'-phosphate → CO2 + UMP | cytosol | 4.1.1.23 | WP_018365388.1 | -
Phosphoribosylaminoimidazolesuccinocarboxamide synthase | 5-amino-1-(5-phospho-D-ribosyl)imidazole-4-carboxylate + L-Aspartate + ATP → (S)-2-[5-Amino-1-(5-phospho-D-ribosyl)imidazole-4-carboxamido]succinate + ADP + H+ + Phosphate | cytosol | 6.3.2.6 | WP_018363854.1 | -

Genes: WP_018363836.1, WP_026216209.1, WP_018363719.1, WP_018363848.1, WP_018363843.1, WP_018364665.1, WP_026216328.1, WP_018365210.1, WP_018365384.1, WP_018365385.1, WP_018365394.1, WP_018363849.1, WP_018365477.1, WP_018363851.1, WP_018365359.1, WP_018364727.1, WP_018363600.1, WP_018365388.1, WP_018365391.1, WP_018363845.1, WP_018363854.1, WP_018363853.1